Pathway: beta-Alanine metabolism - Hoyosella subflava
KEGG pathway asd00410
Organism: Hoyosella subflava (Prokaryotes > Bacteria > Actinomycetota > Hoyosella)
Projected from a reference pathway through KEGG orthologs, so not all of it need apply to this organism.
Class: Metabolism > Metabolism of other amino acids

Reactions:
Propanoyl-CoA <=> Propenoyl-CoA. Propanoyl-CoA + Oxygen <=> Propenoyl-CoA + Hydrogen peroxide (R12356, EC 1.3.3.6). Catalysed by acyl-CoA oxidase: AS9A_0357.
Propenoyl-CoA <=> 3-Hydroxypropionyl-CoA. 3-Hydroxypropionyl-CoA <=> Propenoyl-CoA + H2O (R03045, EC 4.2.1.17). Catalysed by enoyl-CoA hydratase: AS9A_2603, AS9A_3231; 3-hydroxyacyl-CoA dehydrogenase / enoyl-CoA hydratase / 3-hydroxybutyryl-CoA epimerase: fadB (AS9A_0799), fadB2 (AS9A_2650).
3-Oxopropanoate => Acetyl-CoA. 3-Oxopropanoate + CoA + NAD+ <=> Acetyl-CoA + CO2 + NADH + H+ (R00705, EC 1.2.1.18, 1.2.1.27). Catalysed by malonate-semialdehyde dehydrogenase (acetylating) / methylmalonate-semialdehyde dehydrogenase: mmsA (AS9A_2661), AS9A_3973.
3-Oxopropanoate => Acetyl-CoA. 3-Oxopropanoate + CoA + NADP+ <=> Acetyl-CoA + CO2 + NADPH + H+ (R00706, EC 1.2.1.18). Catalysed by malonate-semialdehyde dehydrogenase (acetylating) / methylmalonate-semialdehyde dehydrogenase: mmsA, AS9A_3973.
beta-Alanine <=> 3-Oxopropanoate. beta-Alanine + 2-Oxoglutarate <=> 3-Oxopropanoate + L-Glutamate (R00908, EC 2.6.1.19). Catalysed by 4-aminobutyrate aminotransferase: AS9A_3014, gabT2 (AS9A_3606); 4-aminobutyrate aminotransferase / (S)-3-amino-2-methylpropionate transaminase / 5-aminovalerate transaminase: gabT3 (AS9A_1362), gabT (AS9A_2743).
beta-Alanine => Pantothenate. ATP + (R)-Pantoate + beta-Alanine <=> AMP + Diphosphate + Pantothenate (R02473, EC 6.3.2.1). Catalysed by pantoate--beta-alanine ligase: AS9A_0321.
L-Aspartate => beta-Alanine. L-Aspartate <=> beta-Alanine + CO2 (R00489, EC 4.1.1.11, 4.1.1.15). Catalysed by aspartate 1-decarboxylase: panD (AS9A_0322); glutamate decarboxylase: AS9A_2484.
3-Ureidopropionate <=> beta-Alanine. 3-Ureidopropionate + H2O <=> beta-Alanine + CO2 + Ammonia (R00905, EC 3.5.1.6). Catalysed by beta-ureidopropionase: AS9A_2236.
3-Aminopropanal => beta-Alanine. 3-Aminopropanal + NAD+ + H2O <=> beta-Alanine + NADH + H+ (R00904, EC 1.2.1.3). Catalysed by aldehyde dehydrogenase (NAD+): AS9A_0791, AS9A_0993, AS9A_2267.
4-Aminobutyraldehyde => 4-Aminobutanoate. 4-Aminobutyraldehyde + NAD+ + H2O <=> 4-Aminobutanoate + NADH + H+ (R02549, EC 1.2.1.3). Catalysed by aldehyde dehydrogenase (NAD+): AS9A_0791, AS9A_0993, AS9A_2267.

Compounds on the reference map, across all species:
Acetyl-CoA; L-Aspartate; Malonyl-CoA; beta-Alanine; Propanoyl-CoA; Uracil; L-Histidine; 3-Oxopropanoate; Spermidine; 4-Aminobutanoate; Malonate; Carnosine; 5,6-Dihydrouracil; 4-Aminobutyraldehyde; Spermine; Propynoate; Pantothenate; Propenoyl-CoA; 1,3-Diaminopropane; 3-Hydroxypropanoate; N-Acetyl-beta-alanine; beta-Alanyl-N(pi)-methyl-L-histidine; beta-Alanyl-CoA; 3-Ureidopropionate; D-4'-Phosphopantothenate; Quinolinate; beta-Alanyl-L-arginine; beta-Alanyl-L-lysine; 3-Aminopropanal; 3-Hydroxypropionyl-CoA; beta-Nitropropanoate; 3-Aminopropiononitrile

Related pathways:
Fatty acid biosynthesis; Pyrimidine metabolism; Alanine, aspartate and glutamate metabolism; Arginine and proline metabolism; Cyanoamino acid metabolism; Propanoate metabolism; Pantothenate and CoA biosynthesis
